A KEGG organism pathway
Organism: Marinibacterium sp. SX1 (Prokaryotes > Bacteria > Alphaproteobacteria > Marinibacterium)
Projected from a reference pathway through KEGG orthologs, so not all of it need apply to this organism.
Only part of this genome's gene assignments is listed here.

Reactions:
Urea => CO2. Urea + H2O <=> CO2 + 2 Ammonia (R00131, EC 3.5.1.5). Catalysed by urease subunit alpha: ureC (ACK3BB_04600); urease subunit beta: ACK3BB_04620.
Urea => HCO3-. Urea + 2 H2O <=> HCO3- + 2 Ammonia (R13420, EC 3.5.1.5). Catalysed by urease subunit alpha: ureC; urease subunit beta: ACK3BB_04620.

This pathway is Atrazine degradation - Marinibacterium sp. SX1.
KEGG pathway masx00791
Class: Metabolism > Xenobiotics biodegradation and metabolism
